Organism: Digitaria exilis
Source: MapMan bin assignment (PLAZA 5.0)

Genes assigned to this bin (2):
- Dexi1B01G0014710
- Dexi1A01G0015690

MapMan bin: Nutrient uptake > metal homeostasis > copper > uptake transport > copper chaperone (CCH)
Identifier: 25.4.3.2.2
Parent bin: Nutrient uptake > metal homeostasis > copper > uptake transport
